Organism: Aureimonas phyllosphaerae. Proteins placed by automatic annotation (unreviewed entries).

Sub-pathway: L-leucine from 3-methyl-2-oxobutanoate
Step 1 of 4: 2-isopropylmalate synthase (EC 2.3.3.13). Genes: leuA (GGR05_001975, A0A7W6BY52)
  3-methyl-2-oxobutanoate + acetyl-CoA + H2O = (2S)-2-isopropylmalate + CoA + H(+) [RHEA:21524]
Step 2 of 4: 3-isopropylmalate dehydratase (EC 4.2.1.33). Genes: leuC (GGR05_000169, A0A7W6BL89), leuD (GGR05_002249, A0A7W6BU59)
  (2R,3S)-3-isopropylmalate = (2S)-2-isopropylmalate [RHEA:32287]
Step 3 of 4: 3-isopropylmalate dehydrogenase (EC 1.1.1.85). Genes: leuB (GGR05_002250, A0A7W6BWS9)
  (2R,3S)-3-isopropylmalate + NAD(+) = 4-methyl-2-oxopentanoate + CO2 + NADH [RHEA:32271]
Step 4 of 4: branched-chain-amino-acid transaminase (EC 2.6.1.42). Genes: ilvE (GGR05_001934, A0A7W6FUH3)
  L-valine + 2-oxoglutarate = 3-methyl-2-oxobutanoate + L-glutamate [RHEA:24813]
  L-isoleucine + 2-oxoglutarate = (S)-3-methyl-2-oxopentanoate + L-glutamate [RHEA:24801]
  L-leucine + 2-oxoglutarate = 4-methyl-2-oxopentanoate + L-glutamate [RHEA:18321]

Pathway: L-leucine biosynthesis (amino-acid biosynthesis) in Aureimonas phyllosphaerae.
